# Biosynthesis of various plant secondary metabolites - Trichlorobacter lovleyi
KEGG pathway glo00999
Organism: Trichlorobacter lovleyi (Prokaryotes > Bacteria > Thermodesulfobacteriota > Trichlorobacter)
Projected from a reference pathway through KEGG orthologs, so not all of it need apply to this organism.
Class: Metabolism > Biosynthesis of other secondary metabolites

## Reactions
  L-Methionine => S-Adenosyl-L-methionine. Orthophosphate + Diphosphate + S-Adenosyl-L-methionine <=> ATP + L-Methionine + H2O (R00177, EC 2.5.1.6). Catalysed by S-adenosylmethionine synthetase: Glov_0349.
  3-Dehydroshikimate => 3,5-Dehydroshikimate. 3-Dehydroshikimate + NADP+ <=> 3,5-Dehydroshikimate + NADPH + H+ (R12885, EC 1.1.1.25). Catalysed by shikimate dehydrogenase: Glov_1652.
